Histidine biosynthesis in Bacillus thuringiensis serovar kurstaki HD73

Genome GCF_000338755.1 (Bacilli); 11 of 11 orthologous groups present.

- PrsA, Phosphoribosylpyrophosphate synthetase (COG0462; EC 2.7.6.1): HD73_RS00285 (WP_000107420.1, 317 aa)
  D-ribose 5-phosphate + ATP = 5-phospho-alpha-D-ribose 1-diphosphate + AMP + H(+)
- HisG, ATP phosphoribosyltransferase (COG0040; EC 2.4.2.17): HD73_RS08490 (WP_001244487.1, 211 aa)
  1-(5-phospho-beta-D-ribosyl)-ATP + diphosphate = 5-phospho-alpha-D-ribose 1-diphosphate + ATP
- HisI2, Phosphoribosyl-ATP pyrophosphohydrolase (COG0140; EC 3.6.1.31): HD73_RS08525 (WP_000426357.1, 107 aa)
  1-(5-phospho-beta-D-ribosyl)-ATP + H2O = 1-(5-phospho-beta-D-ribosyl)-5'-AMP + diphosphate + H(+)
- HisI1, Phosphoribosyl-AMP cyclohydrolase (COG0139; EC 3.5.4.19): HD73_RS08520 (WP_000803961.1, 101 aa)
  1-(5-phospho-beta-D-ribosyl)-5'-AMP + H2O = 1-(5-phospho-beta-D-ribosyl)-5-[(5-phospho-beta-D-ribosylamino)methylideneamino]imidazole-4-carboxamide
- HisA, Phosphoribosylformimino-5-aminoimidazole carboxamide ribonucleotide (ProFAR) isomerase (COG0106; EC 5.3.1.16): HD73_RS08510 (WP_000402298.1, 239 aa)
  1-(5-phospho-beta-D-ribosyl)-5-[(5-phospho-beta-D-ribosylamino)methylideneamino]imidazole-4-carboxamide = 5-[(5-phospho-1-deoxy-D-ribulos-1-ylimino)methylamino]-1-(5-phospho-beta-D-ribosyl)imidazole-4-carboxamide
- HisF, Imidazole glycerol-phosphate, synthase subunit (COG0107; EC 4.3.2.10): HD73_RS08515 (WP_000880117.1, 252 aa)
  5-[(5-phospho-1-deoxy-D-ribulos-1-ylimino)methylamino]-1-(5-phospho-beta-D-ribosyl)imidazole-4-carboxamide + L-glutamine = D-erythro-1-(imidazol-4-yl)glycerol 3-phosphate + 5-amino-1-(5-phospho-beta-D-ribosyl)imidazole-4-carboxamide + L-glutamate + H(+)
- HisH, Imidazole glycerol-phosphate synthase, glutamine amidotransferase subunit (COG0118; EC 4.3.2.10): HD73_RS08505 (WP_000560336.1, 209 aa)
  5-[(5-phospho-1-deoxy-D-ribulos-1-ylimino)methylamino]-1-(5-phospho-beta-D-ribosyl)imidazole-4-carboxamide + L-glutamine = D-erythro-1-(imidazol-4-yl)glycerol 3-phosphate + 5-amino-1-(5-phospho-beta-D-ribosyl)imidazole-4-carboxamide + L-glutamate + H(+)
- HisB2, Imidazole glycerol-phosphate dehydratase (COG0131; EC 4.2.1.19): HD73_RS08500 (WP_001249951.1, 194 aa)
  D-erythro-1-(imidazol-4-yl)glycerol 3-phosphate = 3-(imidazol-4-yl)-2-oxopropyl phosphate + H2O
- HisB1/GmhB, Histidinol phosphatase, HAD superfamily (COG0241; EC 3.1.3.15): HD73_RS12560 (WP_000181777.1, 175 aa)
  L-histidinol phosphate + H2O = L-histidinol + phosphate
- HIS2, Histidinol phosphatase, PHP family (COG1387; EC 3.1.3.15): HD73_RS08530 (WP_000861846.1, 338 aa), HD73_RS24140 (WP_000867520.1, 572 aa)
  L-histidinol phosphate + H2O = L-histidinol + phosphate
- HisD, Histidinol dehydrogenase (COG0141; EC 1.1.1.23): HD73_RS08495 (WP_000402914.1, 429 aa)
  L-histidinol + 2 NAD(+) + H2O = L-histidine + 2 NADH + 3 H(+)
